Organism: Physcomitrium patens
Source: MapMan bin assignment (MapMan store resource 542)

Head module (16):
pp3c14_750v3.1, pp3c11_19990v3.1, pp3c2_5100v3.1, pp3c7_2780v3.1, pp3c3_34050v3.1, pp3c1_36570v3.1, pp3c17_13210v3.1, pp3c20_1390v3.1, pp3c7_3280v3.1, pp3c14_5880v3.1, pp3c10_18150v3.1, pp3c7_2870v3.1, pp3c3_25450v3.1, pp3c24_19620v3.1, pp3c18_4030v3.1, pp3c11_22580v3.1

Middle module (7):
pp3c11_16910v3.1, pp3c13_24550v3.1, pp3c14_11490v3.1, pp3c1_16690v3.1, pp3c21_4920v3.1, pp3c26_180v3.1, pp3c5_20850v3.1

Tail module (10):
pp3c9_3120v3.1, pp3c4_28000v3.1, pp3c10_12480v3.1, pp3c15_4850v3.1, pp3c16_10580v3.1, pp3c9_4280v3.1, pp3c9_5080v3.1, pp3c26_14670v3.1, pp3c27_2940v3.1, pp3c5_25280v3.1

Regulatory kinase module (9):
pp3c11_14610v3.1, pp3c11_22280v3.1, pp3c19_12350v3.1, pp3c22_16110v3.1, pp3c23_12870v3.1, pp3c24_11620v3.1, pp3c24_1910v3.1, pp3c7_4610v3.1, pp3c8_17600v3.1

Other components (4):
pp3c25_2430v3.1, pp3c25_2660v3.1, pp3c5_19440v3.1, pp3c6_10210v3.1

MapMan bin: RNA biosynthesis > RNA polymerase II-dependent transcription > transcription co-activation > MEDIATOR complex
Identifier: 15.3.4.4
Parent bin: RNA biosynthesis > RNA polymerase II-dependent transcription > transcription co-activation
Child terms with annotated genes: RNA biosynthesis > RNA polymerase II-dependent transcription > transcription co-activation > MEDIATOR complex > head module (16); RNA biosynthesis > RNA polymerase II-dependent transcription > transcription co-activation > MEDIATOR complex > middle module (7); RNA biosynthesis > RNA polymerase II-dependent transcription > transcription co-activation > MEDIATOR complex > tail module (10); RNA biosynthesis > RNA polymerase II-dependent transcription > transcription co-activation > MEDIATOR complex > regulatory kinase module (9); RNA biosynthesis > RNA polymerase II-dependent transcription > transcription co-activation > MEDIATOR complex > other components (4)
